Phospholipid metabolism in Corynebacterium incognitum

Class: Lipid metabolism. Proteins placed by automatic annotation (unreviewed entries).

Other members. Genes: pgsA (H0194_01345, A0A7G7CQ65)
